A KEGG organism pathway
Organism: Salmonella bongori NCTC 12419 (Prokaryotes > Bacteria > Enterobacteria > Salmonella)
Genes are placed on KEGG's reference pathway by orthology. The organism may not use every step.

[Genes]
recJ (SBG_2636): single-stranded DNA-specific exonuclease [K07462; EC 3.1.-.-]
ssb (SBG_3700): single-strand DNA-binding protein [K03111]
recF (SBG_3393): recF protein [K03629]
recO (SBG_2350): DNA repair protein RecO [K03584]
recR (SBG_0432): recombination protein RecR [K06187]
recA (SBG_2449): RecA protein [K03553]
polA (SBG_3524): DNA polymerase I [K02335; EC 2.7.7.7]
ruvA (SBG_1732): Holliday junction DNA helicase [K03550]
ruvB (SBG_1731): Holliday junction DNA helicase [K03551; EC 5.6.2.4]
ruvC (SBG_1733): crossover junction endodeoxyribonuclease [K01159; EC 3.1.21.10]
recG (SBG_3325): ATP-dependent DNA helicase [K03655; EC 5.6.2.4]
recB (SBG_2600): exonuclease V subunit [K03582; EC 3.1.11.5]
recC (SBG_2602): exonuclease V subunit [K03583; EC 3.1.11.5]
recD (SBG_2599): exonuclease V alpha-subunit [K03581; EC 3.1.11.5]
dnaE (SBG_0222): DNA polymerase III, alpha chain [K02337; EC 2.7.7.7]
dnaN (SBG_3394): DNA polymerase III beta-subunit [K02338; EC 2.7.7.7]
dnaX (SBG_0430): DNA polymerase III subunits gamma and tau [K02343; EC 2.7.7.7]
holA (SBG_0553): DNA polymerase III, delta subunit [K02340; EC 2.7.7.7]
holB (SBG_1039): DNA polymerase III, delta' subunit [K02341; EC 2.7.7.7]
dnaQ (SBG_0247): DNA polymerase III epsilon subunit [K02342; EC 2.7.7.7]
holE (SBG_1713): DNA polymerase III, theta subunit [K02345; EC 2.7.7.7]
holC (SBG_3896): DNA polymerase III, chi subunit [K02339; EC 2.7.7.7]
holD (SBG_3968): DNA polymerase III, psi subunit [K02344; EC 2.7.7.7]
priA (SBG_3596): primosomal protein replication factor [K04066; EC 5.6.2.4]
priB (SBG_3836): primosomal replication protein N [K02686]
priC (SBG_0426): primosomal replication protein n [K04067]
dnaT (SBG_3955): primosomal protein I [K02317]

The pathway described above: Homologous recombination - Salmonella bongori NCTC 12419
KEGG pathway sbg03440
Class: Genetic Information Processing > Replication and repair
